DTMP biosynthesis via salvage pathway in Paracoccus sanguinis

Class: Pyrimidine metabolism. Proteins placed by automatic annotation (unreviewed entries).

Sub-pathway: dTMP from thymine
Step 1 of 2: thymidine phosphorylase (EC 2.4.2.4); pyrimidine-nucleoside phosphorylase (EC 2.4.2.2). Genes: deoA (SAMN05444276_10282, A0A1H2W9N5)
  thymidine + phosphate = 2-deoxy-alpha-D-ribose 1-phosphate + thymine [RHEA:16037]
